Polyketide sugar unit biosynthesis - Tamlana sp. s12
KEGG pathway tay00523
Organism: Tamlana sp. s12 (Prokaryotes > Bacteria > Bacteroidota > Tamlana)
The steps and any description are KEGG's general ones. This genome's genes are matched to them by orthology.
Class: Metabolism > Metabolism of terpenoids and polyketides

dTDP-L-Rha biosynthesis, Glc-1P => dTDP-L-Rha (module M00793, complete in this genome):
1) D-Glucose 1-phosphate => dTDP-glucose. dTTP + D-Glucose 1-phosphate <=> Diphosphate + dTDP-glucose (R02328, EC 2.7.7.24). Catalysed by glucose-1-phosphate thymidylyltransferase: rfbA (JJL45_03295), JJL45_03510.
2) dTDP-glucose => dTDP-4-oxo-6-deoxy-D-glucose. dTDP-glucose <=> dTDP-4-oxo-6-deoxy-D-glucose + H2O (R06513, EC 4.2.1.46). Catalysed by dTDP-glucose 4,6-dehydratase: rfbB (JJL45_03290).
3) dTDP-4-oxo-6-deoxy-D-glucose <=> dTDP-4-dehydro-beta-L-rhamnose (R06514, EC 5.1.3.13). Catalysed by dTDP-4-dehydrorhamnose 3,5-epimerase: rfbC (JJL45_03300).
4) dTDP-4-dehydro-beta-L-rhamnose => dTDP-L-rhamnose. dTDP-L-rhamnose + NADP+ <=> dTDP-4-dehydro-beta-L-rhamnose + NADPH + H+ (R02777, EC 1.1.1.133). Catalysed by dTDP-4-dehydrorhamnose reductase: rfbD (JJL45_03305).

Modules complete in this genome:
dTDP-L-Rha biosynthesis, Glc-1P => dTDP-L-Rha (M00793)
